EMBL GEMs Acinetobacter bouvetii DSM 14964 CIP 107468: genome-scale metabolic model of Acinetobacter bouvetii DSM 14964 CIP 107468
Built automatically with CarveMe from the RefSeq genome (Machado et al. 2018, PMID 30192979).

The model has 1875 reactions, 1329 metabolites and 789 genes. Metabolites by compartment: cytosol 827, periplasm 293, extracellular space 209.
The model file names no subsystems; reactions are grouped by the subsystem or pathway that their identifiers have in BiGG, VMH, KEGG or MetaCyc, so a group may be only a fragment of its pathway.

Subsystems (reactions, genes):
- Exchange and demand reactions: 206, 0
- Transport, Inner Membrane: 191, 75
- Transport, Outer Membrane Porin: 166, 9
- Glycerophospholipid metabolism: 158, 15
- Cofactor and Prosthetic Group Biosynthesis: 141, 117
- Cell Envelope Biosynthesis: 122, 40
- Nucleotide Salvage Pathway: 80, 55
- Transport: 64, 42
- Alternate Carbon Metabolism: 60, 53
- Membrane Lipid Metabolism: 47, 32
- Inorganic Ion Transport and Metabolism: 37, 27
- Transport, extracellular: 34, 24
- Arginine and proline metabolism: 32, 23
- Transport, Outer Membrane: 28, 11
- Oxidative Phosphorylation: 28, 54
- Murein Recycling: 24, 18
- Purine and Pyrimidine Biosynthesis: 23, 21
- Tyrosine, Tryptophan, and Phenylalanine Metabolism: 20, 27
- Valine, leucine, and isoleucine metabolism: 18, 17
- Lysine metabolism: 17, 7
- Lipopolysaccharide Biosynthesis / Recycling: 17, 15
- Reactions with no subsystem: 16, 10
- Glycolysis / Gluconeogenesis: 15, 17
- Methionine Metabolism: 14, 13
- Histidine metabolism: 14, 14
- Cysteine Metabolism: 12, 17
- Threonine and Lysine Metabolism: 12, 15
- Aromatic Compounds Degradation, B Ketoadipate pathway: 11, 17
- Citric Acid Cycle: 11, 16
- Folate Metabolism: 11, 10
- Murein Biosynthesis: 11, 8
- PHAs Metabolism: 10, 1
- Pyruvate metabolism: 10, 13
- Alanine and Aspartate Metabolism: 9, 12
- Nitrogen metabolism: 8, 3
- Pentose phosphate pathway: 8, 5
- Anaplerotic Reactions: 8, 10
- 4 hydroxyphenylacetate catabolism: 7, 7
- Phosphate and sulfur: 7, 1
- Glycine and Serine Metabolism: 7, 9
- Tyrosine metabolism: 6, 6
- Methylglyoxal Metabolism: 6, 7
- Glutamate metabolism: 6, 7
- Lipids: 5, 4
- Vitamins and Cofactor Biosynthesis: 5, 3
- Carbohydrates and related molecules: 5, 2
- Nucleotides: 4, 3
- Sulfur metabolism: 4, 5
- Aromatic Compound degradation: 4, 0
- Fatty Acid Metabolism: 4, 3
- NAD Metabolism: 4, 2
- Aromatic Acid Breakdown: 3, 4
- Fatty Acid Degradation: 3, 6
- Butanoate metabolism: 3, 2
- Lysine biosynthesis: 3, 2
- Aromatic Compounds Degradation, Toluene Pathway: 3, 1
- Folate biosynthesis: 3, 2
- Polyprenyl Metabolism: 3, 2
- Fatty acid activation: 3, 1
- Putative Transporters: 3, 2
- Glycine, serine, alanine, and threonine metabolism: 3, 2
- Fatty acid synthesis: 3, 2
- Nucleotides and nucleic acids: 2, 0
- TCA cycle: 2, 3
- Redox Metabolism: 2, 2
- Glycine, serine and threonine metabolism: 2, 2
- Alternate Carbon and Nitrogen source, Amines and Polyamines Metabolism: 2, 2
- Other Amino Acid Metabolism: 2, 3
- Riboflavin metabolism: 2, 3
- Photosynthesis: 2, 1
- Central Metabolism: 2, 3
- Galactose metabolism: 2, 0
- Glyoxylate and dicarboxylate metabolism: 2, 3
- Glyoxylate Metabolism: 2, 1
- Glutathione metabolism: 2, 2
- Amino acids and related molecules: 2, 1
- Channel-type facilitator: 2, 5
- Biomass and maintenance functions: 2, 3
- Amino Acid Metabolism: 2, 3
- Gluconeogenesis: 2, 2
- Phenylalanine metabolism: 2, 1
- Respiration: 2, 2
- Pentose and glucuronate interconversions: 2, 1
- Benzoate degradation: 1, 1
- Urea cycle and metabolism of amino groups: 1, 1
- Aminosugars metabolism: 1, 0
- Carbohydrate Metabolism: 1, 0
- Pyruvate Met: 1, 1
- Coenzymes and prosthetic groups: 1, 0
- IMP Biosynthesis: 1, 2
- beta-Alanine metabolism: 1, 0
- Alanine, aspartate and glutamate metabolism: 1, 1
- Transport, ABC system: 1, 0
- Pyrimidine metabolism: 1, 1
- Purine metabolism: 1, 0
- Tetrahydrobiopterin: 1, 1
- Valine, leucine and isoleucine degradation: 1, 0
- Energy Metabolism: 1, 0
- Membrane bioenergetics: 1, 0
- Glycerolipid metabolism: 1, 2
- Calvin cycle/Pentose phosphate pathway: 1, 1
- Terpenoid backbone biosynthesis: 1, 1
- Fatty acid elongation: 1, 2
- Nucleotide Metabolism: 1, 1
- Propanoate metabolism: 1, 0
- Wood Ljungadhl Pathway: 1, 1
- Other: 1, 0
- Nitrite metabolism: 1, 1
- Homogentisate Pathway: 1, 0
- Vitamin B6 metabolism: 1, 1
- Pyridoxine Metabolism: 1, 1
- Alternate Carbon source: 1, 0
- Oxidoreduction of electron transfer metabolites: 1, 1
- Cofactor and Prosthetic Group Metabolism: 1, 6
- Thiamine metabolism: 1, 0
- Tryptophan metabolism: 1, 4

Biomass reaction Biomass reaction: 0.000215957 10-Formyltetrahydrofolate + 0.497466 L-Alanine + 0.000215957 S-Adenosyl-L-methionine + 0.286451 L-Arginine + 0.233442 L-Asparagine + 0.233442 L-Aspartate + 52.4155 ATP + 0.00504062 Calcium + 0.00504062 Chloride + 0.000557809 Coenzyme A + 9.68419e-05 Co2+ + 0.129292 CTP + 0.000686609 Cu2+ + 0.0886878 L-Cysteine + 0.0253397 DATP + 0.0261638 DCTP + 0.0261638 DGTP + 0.0253397 DTTP + 0.000215957 Flavin adenine dinucleotide oxidized + 0.00650293 Fe2+ + 0.00756142 Fe3+ + 0.254849 L-Glutamine + 0.254849 L-Glutamate + 0.59329 Glycine + 0.208303 GTP + 47.0666 H2O + 0.0917461 L-Histidine + 0.281354 L-Isoleucine + 0.189029 Potassium + 0.436303 L-Leucine + 0.332324 L-Lysine + 0.148832 L-Methionine + 0.00840103 Magnesium + 0.000215957 5,10-Methylenetetrahydrofolate + 0.000669178 Mn2+ + 9.68419e-05 Menaquinol 8 + 0.00177318 Nicotinamide adenine dinucleotide + 0.000432883 Nicotinamide adenine dinucleotide phosphate + 0.179414 L-Phenylalanine + 0.214074 L-Proline + 0.000215957 Pyridoxal 5'-phosphate + 0.000215957 Riboflavin + 0.208977 L-Serine + 0.004201 Sulfate + 0.000215957 5,6,7,8-Tetrahydrofolate + 0.000215957 Thiamine diphosphate + 0.245675 L-Threonine + 0.0550478 L-Tryptophan + 0.133541 L-Tyrosine + 0.0968419 Undecaprenyl-diphospho-N-acetylmuramoyl-(N-acetylglucosamine)-L-ala-D-glu-meso-2,6-diaminopimeloyl-D-ala-D-ala + 0.139553 UTP + 0.409798 L-Valine + 0.000330231 Zinc => 52.2462 ADP + 52.2462 H+ + 52.242 Phosphate + 0.749462 Diphosphate